Organism: Homo sapiens
Evidence: text mining, prediction, high-throughput screens or automatic expansion of pathway diagrams; not curated as such by hand

Text-mined or predicted regulation:
1. STAT1 (Signal transducer and activator of transcription 1-alpha/beta) regulates transcription of [this gene product] [PAZAR, DoRothEA confidence D; PMID 17558387]
2. Transcription factors without a cited paper, each regulates transcription of [this gene product]: BCL11A, BHLHE22, BHLHE40, CLOCK, EBF1, FLI1, HIF1A, HSF1, IRF4, LYL1, MAF, MEIS1, MYB, NFIC, PAX5, PAX8, POU2F2, RBPJ, RUNX2, RUNX3, SATB1, SNAPC4, STAT5B, TCF12, TCF7L2, TP63, TP73, USF1, USF2, VDR, ZC3H8, ZNF24, ZNF92 [ReMap, DoRothEA confidence D]; CTCF, TAL1, TP53 [PAZAR, ReMap, DoRothEA confidence B]; E2F4, ESR1, ETS1, FOS, FOXA1, GATA2, SOX2, TFAP2C [PAZAR, DoRothEA confidence D]; EGR1, HNF4A [HOCOMOCO, PAZAR, DoRothEA confidence C]; JUN [ENCODE-proximal, ReMap, DoRothEA confidence D]; MEF2B [HOCOMOCO, ReMap, DoRothEA confidence C]; TBX21 [JASPAR, ReMap, DoRothEA confidence C]

Target: TOX2
Identifier: Q96NM4
Protein name: TOX high mobility group box family member 2